# Escherichia fergusonii RHB25-C10

Carbohydrate-active enzymes of this genome, by CAZy family (locus or protein name [GenBank protein]).
Taxonomy ID: 564
Lineage: cellular organisms; Bacteria; Pseudomonadati; Pseudomonadota; Gammaproteobacteria; Enterobacterales; Enterobacteriaceae; Escherichia
Glycoside Hydrolases (GH) in 42 proteins; GlycosylTransferases (GT) in 44 proteins; Carbohydrate Esterases (CE) in 5 proteins; Carbohydrate-Binding Modules (CBM) in 8 proteins

GH1
  HVY20_21755 (BglB) [QMI03103.1]
  HVY20_17200 (BglA) [QMI02267.1]
  HVY20_05260 (AscB) [QMI00088.1]
  HVY20_00210 [QMH99158.1]
GH2
  HVY20_16265 [QMI02094.1]
GH3
  HVY20_12130 (NagZ) [QMI01351.1]
  HVY20_13845 (BglX) [QMI01655.1]
GH4
  HVY20_00105 [QMH99138.1]
  HVY20_09625 (CelF) [QMI00891.1]
GH8
  HVY20_20490 (BcsZ) [QMI02875.1]
GH13
  HVY20_20730 (MalS) [QMI02920.1]
  HVY20_08810 (AmyA) [QMI00740.1]
  HVY20_02655 (TreC) [QMH99604.1]
  HVY20_11225 (YcjM) [QMI01188.1]
GH23
  HVY20_17500 (MltC) [QMI03278.1]
  HVY20_01630 [QMH99410.1]
  HVY20_05960 (MltF) [QMI00208.1]
  HVY20_11825 (EmtA) [QMI01296.1]
  HVY20_03490 (SltY) [QMH99755.1]
GH23+CBM50+CBM50
  HVY20_04690 (MltD) [QMH99978.1]
GH24
  HVY20_14565 [QMI03256.1]
  HVY20_16495 (RrrD) [QMI02137.1]
  HVY20_03230 [QMH99709.1]
GH25
  HVY20_13655 [QMI01621.1]
GH31
  HVY20_00260 (YicI) [QMH99165.1]
GH37
  HVY20_20425 (TreF) [QMI02862.1]
  HVY20_11810 [QMI01293.1]
GH38
  HVY20_14935 (MngB) [QMI01847.1]
GH65
  HVY20_11190 [QMI01181.1]
GH73
  HVY20_12250 (FlgJ) [QMI01374.1]
GH77
  HVY20_19875 (MalQ) [QMI02761.1]
GH102
  HVY20_04780 (MltA) [QMH99992.1]
GH103
  HVY20_05310 (MltB) [QMI00098.1]
GH104
  HVY20_00820 [QMH99268.1]
GH186
  HVY20_12400 (MdoG) [QMI03225.1]
  HVY20_10455 [QMI01041.1]
GHnc
  HVY20_20725 [QMI02919.1]
  HVY20_12175 (YceG) [QMI01359.1]
GT2
  HVY20_20250 [QMI02832.1]
  HVY20_20925 [QMI02959.1]
  HVY20_13295 [QMI03239.1]
  HVY20_20500 (BcsA) [QMI02877.1]
  HVY20_08785 (BcsA) [QMI00736.1]
  HVY20_12530 (PgaC) [QMI01424.1]
  HVY20_07560 (ArnC) [QMI00506.1]
  HVY20_13410 (WcaE) [QMI01576.1]
  HVY20_14430 [QMI01766.1]
  HVY20_13430 (WcaA) [QMI01580.1]
  HVY20_13305 [QMI01556.1]
  HVY20_12395 (MdoH) [QMI01401.1]
GT4
  HVY20_13385 (WcaI) [QMI01572.1]
  HVY20_12585 [QMI01434.1]
  HVY20_13355 (WcaL) [QMI01566.1]
  HVY20_00390 (RfaG) [QMH99191.1]
  HVY20_00405 (WaaB) [QMH99194.1]
  HVY20_13420 (WcaC) [QMI01578.1]
  HVY20_00430 [QMH99199.1]
GT5
  HVY20_19980 (GlgA) [QMI02779.1]
GT8
  HVY20_00410 (WaaO) [QMH99195.1]
  HVY20_00415 (RfaJ) [QMH99196.1]
GT9
  HVY20_00445 (RfaF) [QMH99202.1]
  HVY20_00440 (RfaC) [QMH99201.1]
  HVY20_00385 (RfaQ) [QMH99190.1]
GT19
  HVY20_04540 (LpxB) [QMH99954.1]
GT20
  HVY20_08630 (OtsA) [QMI00705.1]
GT26
  HVY20_21400 (RffM) [QMI03041.1]
GT28
  HVY20_04090 (MurG) [QMH99870.1]
GT30
  HVY20_00380 (WaaA) [QMH99189.1]
GT35
  HVY20_19880 (MalP) [QMI02762.1]
  HVY20_19975 (GlgP) [QMI02778.1]
GT51
  HVY20_19770 (MrcA) [QMI02741.1]
  HVY20_18935 (MtgA) [QMI02587.1]
  HVY20_04375 (MrcB) [QMH99923.1]
  HVY20_06410 (PbpC) [QMI00290.1]
GT56
  HVY20_21410 (RffT) [QMI03043.1]
GT73
  HVY20_00425 (WaaZ) [QMH99198.1]
GT83
  HVY20_07545 (ArnT) [QMI00503.1]
GT119
  HVY20_04085 (FtsW) [QMH99869.1]
  HVY20_15415 (MrdB) [QMI01931.1]
GT120
  HVY20_21405 (WzyE) [QMI03042.1]
GT121
  HVY20_00435 (RfaL) [QMH99200.1]
GTnc
  HVY20_16890 (NrfB) [QMI02209.1]
CE4+GH153
  HVY20_12525 (PgaB) [QMI01423.1]
CE8
  HVY20_14745 [QMI01819.1]
CE9
  HVY20_15240 (NagA) [QMI01905.1]
  HVY20_02830 (NagA) [QMH99638.1]
CE11
  HVY20_04120 (LpxC) [QMH99876.1]
CBM34+GH13
  HVY20_16100 (MalZ) [QMI02062.1]
CBM48+GH13
  HVY20_19995 (GlgB) [QMI02782.1]
  HVY20_19990 (GlgX) [QMI02781.1]
CBM50
  HVY20_17045 [QMI02236.1]
  HVY20_05515 (KbP) [QMI00133.1]
  HVY20_09070 (MepM) [QMI00787.1]
  HVY20_05090 (NlpD) [QMI00054.1]